Myo-inositol biosynthesis

Organism: Pistacia vera
Source: Plant Reactome R-PVE-1119378; GO: inositol biosynthetic process (GO:0006021)

Inferred computationally, by protein orthology, from the curated rice pathway; names of forms and residue numbers follow that pathway's proteins.

Parent pathway: Secondary metabolism

Steps:

1. Conversion of Glu-6P into Inositol-3P
Inputs: Glc6P
Outputs: I3P
Compartment: cytosol
Enzyme or catalyst: LOC116116752, inositol-3-phosphate synthase activity (EC 5.5.1.4)
Where:
  Glc6P = D-glucopyranose 6-phosphate
  I3P = 1D-myo-inositol 3-phosphate

Genes (1): LOC116116752